Organism: Methyloglobulus morosus KoM1. Proteins placed by automatic annotation (unreviewed entries).

Member: aconitate hydratase (EC 4.2.1.3); 2-methylisocitrate dehydratase (EC 4.2.1.99). Genes: acnB (MGMO_37c00100, V5BZ19)
  citrate = D-threo-isocitrate [RHEA:10336]
  (2S,3R)-3-hydroxybutane-1,2,3-tricarboxylate = 2-methyl-cis-aconitate + H2O [RHEA:17941]

Pathway: propanoate degradation (organic acid metabolism) in Methyloglobulus morosus KoM1.
